A KEGG organism pathway
Organism: Terrilactibacillus sp. S3-3 (Prokaryotes > Bacteria > Bacilli > Terrilactibacillus)
The steps and any description are KEGG's general ones. This genome's genes are matched to them by orthology.
Only part of this genome's gene assignments is listed here.

## Reactions
  1-Acyl-sn-glycerol 3-phosphate => Phosphatidate. Phosphatidate + CoA <=> 1-Acyl-sn-glycerol 3-phosphate + Acyl-CoA (R02241, EC 2.3.1.51). Catalysed by 1-acyl-sn-glycerol-3-phosphate acyltransferase: QS257_10645.
  1,2-Diacyl-sn-glycerol => 3-D-Glucosyl-1,2-diacylglycerol. UDP-glucose + 1,2-Diacyl-sn-glycerol <=> UDP + 3-D-Glucosyl-1,2-diacylglycerol (R02689, EC 2.4.1.315). Catalysed by processive 1,2-diacylglycerol beta-glucosyltransferase: QS257_03450, QS257_10960.
  3-D-Glucosyl-1,2-diacylglycerol => Diglucosyldiacylglycerol. 3-D-Glucosyl-1,2-diacylglycerol + UDP-glucose <=> Diglucosyldiacylglycerol + UDP (R04377, EC 2.4.1.315). Catalysed by processive 1,2-diacylglycerol beta-glucosyltransferase: QS257_03450, QS257_10960.
  D-Glyceraldehyde <=> D-Glycerate. D-Glyceraldehyde + NAD+ + H2O <=> D-Glycerate + NADH + H+ (R01752, EC 1.2.1.3). Catalysed by aldehyde dehydrogenase (NAD+): QS257_04110.
  Glycerol <=> D-Glyceraldehyde. Glycerol + NADP+ <=> D-Glyceraldehyde + NADPH + H+ (R01041, EC 1.1.1.2). Catalysed by alcohol dehydrogenase (NADP+): QS257_04045.

The pathway described above: Glycerolipid metabolism - Terrilactibacillus sp. S3-3
KEGG pathway tei00561
Class: Metabolism > Lipid metabolism
